Vesicle trafficking > post-Golgi trafficking > target membrane fusion
Hordeum vulgare, MapMan bin assignment (PLAZA 5.0)

Identifier: 22.3.5
Parent bin: Vesicle trafficking > post-Golgi trafficking
Child terms with annotated genes: Vesicle trafficking > post-Golgi trafficking > target membrane fusion > membrane fusion complexes (51); Vesicle trafficking > post-Golgi trafficking > target membrane fusion > regulation (5)

Vesicle trafficking > post-Golgi trafficking > target membrane fusion > membrane fusion complexes (51):
Horvu_MOREX_1H01G513000, Horvu_MOREX_1H01G544700, Horvu_MOREX_2H01G179100, Horvu_MOREX_2H01G228400, Horvu_MOREX_2H01G248900, Horvu_MOREX_2H01G289000, Horvu_MOREX_2H01G300900, Horvu_MOREX_2H01G350400, Horvu_MOREX_2H01G555600, Horvu_MOREX_3H01G080400, Horvu_MOREX_3H01G141300, Horvu_MOREX_3H01G205500, Horvu_MOREX_3H01G232500, Horvu_MOREX_3H01G290700, Horvu_MOREX_3H01G395400, Horvu_MOREX_3H01G511100, Horvu_MOREX_3H01G548300, Horvu_MOREX_3H01G684500, Horvu_MOREX_3H01G688400, Horvu_MOREX_3H01G710300, Horvu_MOREX_4H01G012400, Horvu_MOREX_4H01G070100, Horvu_MOREX_4H01G133200, Horvu_MOREX_4H01G388100, Horvu_MOREX_4H01G429300,
Horvu_MOREX_4H01G505800, Horvu_MOREX_5H01G004600, Horvu_MOREX_5H01G099000, Horvu_MOREX_5H01G163000, Horvu_MOREX_5H01G320400, Horvu_MOREX_5H01G376700, Horvu_MOREX_5H01G607400, Horvu_MOREX_5H01G611200, Horvu_MOREX_5H01G637400, Horvu_MOREX_6H01G066900, Horvu_MOREX_6H01G097100, Horvu_MOREX_6H01G194000, Horvu_MOREX_6H01G254300, Horvu_MOREX_6H01G375500, Horvu_MOREX_6H01G415000, Horvu_MOREX_6H01G555000, Horvu_MOREX_6H01G584600, Horvu_MOREX_6H01G612200, Horvu_MOREX_7H01G043800, Horvu_MOREX_7H01G044100, Horvu_MOREX_7H01G149500, Horvu_MOREX_7H01G358500, Horvu_MOREX_7H01G439500, Horvu_MOREX_7H01G450800, Horvu_MOREX_7H01G497700,
Horvu_MOREX_7H01G539400

Vesicle trafficking > post-Golgi trafficking > target membrane fusion > regulation (5):
Horvu_MOREX_2H01G087900 Horvu_MOREX_2H01G376800 Horvu_MOREX_2H01G584300 Horvu_MOREX_6H01G318500 Horvu_MOREX_7H01G369200
